FMN biosynthesis in Desulfonema ishimotonii

Class: Cofactor biosynthesis. Proteins placed by automatic annotation (unreviewed entries).

Sub-pathway: FMN from riboflavin (ATP route)
Step 1 of 1: riboflavin kinase (EC 2.7.1.26); FAD synthase (EC 2.7.7.2). Genes: DENIS_1455 (A0A401FU46)
  riboflavin + ATP = FMN + ADP + H(+) [RHEA:14357]
  FMN + ATP + H(+) = FAD + diphosphate [RHEA:17237]
